L-proline degradation into L-glutamate in Pseudoxanthobacter soli DSM 19599

Class: Amino-acid degradation. Proteins placed by automatic annotation (unreviewed entries).

Sub-pathway: L-glutamate from L-proline
Step 2 of 2: L-glutamate gamma-semialdehyde dehydrogenase (EC 1.2.1.88); proline dehydrogenase (EC 1.5.5.2). Genes: SAMN02745172_01625 (A0A1M7ZH78)
  L-glutamate 5-semialdehyde + NAD(+) + H2O = L-glutamate + NADH + 2 H(+) [RHEA:30235]
  L-proline + a quinone = (S)-1-pyrroline-5-carboxylate + a quinol + H(+) [RHEA:23784]
